Organism: Nostoc cycadae WK-1. Proteins placed by automatic annotation (unreviewed entries).

Member: molybdopterin molybdotransferase (EC 2.10.1.1). Genes: NCWK1_4468 (A0A2H6LNA8)
  adenylyl-molybdopterin + molybdate = Mo-molybdopterin + AMP + H(+) [RHEA:35047]
Member: GTP 3',8-cyclase (EC 4.1.99.22). Genes: moaA (NCWK1_0034, A0A2H6LAR3)
  GTP + AH2 + S-adenosyl-L-methionine = (8S)-3',8-cyclo-7,8-dihydroguanosine 5'-triphosphate + 5'-deoxyadenosine + L-methionine + A + H(+) [RHEA:49576]
Member: cyclic pyranopterin monophosphate synthase (EC 4.6.1.17). Genes: moaC (NCWK1_5184, A0A2H6LQF8)
  (8S)-3',8-cyclo-7,8-dihydroguanosine 5'-triphosphate = cyclic pyranopterin phosphate + diphosphate [RHEA:49580]
Other members. Genes: NCWK1_3367 (A0A2H6LK77), NCWK1_4032 (A0A2H6LM09)

Pathway: molybdopterin biosynthesis (cofactor biosynthesis) in Nostoc cycadae WK-1.
